Pyruvate fermentation to lactate in Dictyoglomus thermophilum H-6-12

Class: Fermentation. Proteins placed by automatic annotation (unreviewed entries).

Sub-pathway: (S)-lactate from pyruvate
Step 1 of 1: L-lactate dehydrogenase (EC 1.1.1.27). Genes: ldh (DICTH_0539, B5YD13)
  (S)-lactate + NAD(+) = pyruvate + NADH + H(+) [RHEA:23444]
